Glycerophospholipid metabolism in Methylobacterium oryzihabitans

Class: Membrane lipid metabolism. Proteins placed by automatic annotation (unreviewed entries).

Member: glycerol-3-phosphate dehydrogenase [NAD(P)(+)] (EC 1.1.1.94); glycerol-3-phosphate dehydrogenase (NAD(+)) (EC 1.1.1.8). Genes: gpsA (EOE48_02545, A0A437PG69)
  sn-glycerol 3-phosphate + NAD(+) = dihydroxyacetone phosphate + NADH + H(+) [RHEA:11092]
  sn-glycerol 3-phosphate + NADP(+) = dihydroxyacetone phosphate + NADPH + H(+) [RHEA:11096]
